A KEGG organism pathway
Organism: Prionailurus viverrinus (fishing cat) (Eukaryotes > Animals > Mammals > Carnivora)
The steps and any description are KEGG's general ones. This genome's genes are matched to them by orthology.

Reactions:
- 2-trans,6-trans-Farnesal => Farnesoic acid. 2-trans,6-trans-Farnesal + NAD+ + H2O <=> Farnesoic acid + NADH + H+ (R08146, EC 1.2.1.3). Catalysed by aldehyde dehydrogenase (NAD+): ALDH2 (125148910), ALDH3A2 (125151430), ALDH16A1 (125152991).

This pathway is Insect hormone biosynthesis - Prionailurus viverrinus (fishing cat).
KEGG pathway pviv00981
Class: Metabolism > Metabolism of terpenoids and polyketides
